# RNA biosynthesis > transcriptional regulation > B3  transcription factor superfamily > transcription factor (LAV-VAL)

Organism: Solanum tuberosum
Source: MapMan bin assignment (PLAZA 5.0)

Genes assigned to this bin (2):
- PGSC0003DMG400022362
- PGSC0003DMG400030467

Identifier: 15.5.5.4
Parent bin: RNA biosynthesis > transcriptional regulation > B3  transcription factor superfamily
